Organism: Thermospira aquatica F1F22, genome GCF_023525255.1 (Spirochaetota); 6 of 37 orthologous groups of one pathway present.

- MltE, Lytic murein transglycosylase or regulatory protein (may contain LysM/invasin domain), includes type III secretion system proteins IagB/IpgF/YsaH (COG0741): KDW03_RS02975 (WP_271435914.1, 746 aa), KDW03_RS03150 (WP_271435948.1, 235 aa), KDW03_RS09295 (WP_271434806.1, 715 aa)
- SctL, Flagellar biosynthesis/Type III secretion system stator protein FliH/YscL/OrgB/HrpE, SctL family (COG1317): KDW03_RS09005 (WP_271434752.1, 336 aa)
- SctN, Flagellar biosynthesis/Type III secretion system ATPase FliI/YscN/InvC/EscN, SctN family (COG1157): KDW03_RS09010 (WP_271434753.1, 470 aa)
- SctQ, Flagellar biosynthesis/Type III secretion system protein FliN/YscQ/SpaO/HrcQ, SctQ family (COG1886): KDW03_RS06520 (WP_271434288.1, 359 aa)
- YlqH, Type III secretion system substrate exporter, FlhB-like (COG2257): KDW03_RS02765 (WP_271435874.1, 83 aa)
- YopM, Type III secretion system effector YopM, contains leucine-rich repeats (COG4886): KDW03_RS06030 (WP_271434192.1, 190 aa), KDW03_RS10325 (WP_271434995.1, 152 aa), KDW03_RS10335 (WP_271434997.1, 382 aa)
Not found in this genome: FlgN (COG3418), LcrH (COG6021), LcrQ (COG6030), SctA (COG6009), SctB (COG6010), SctD (COG6011), SctE (COG5613), SctF (COG6012), SctG (COG3126), SctI (COG6013), SctJ (COG4669), SctK (COG6014), SctO (COG6015), SctP (COG6016), SctR (COG4790), SctS (COG4794), SctT (COG4791), SctU (COG4792), SctV (COG4789), SctW (COG6017), SycN (COG6023), TyeA (COG6024), YopE (COG6025), YopH (COG5599), YopP (COG6026), YopR (COG6028), YopT (COG6029), YscB (COG6020), YscE (COG6019), YscG (COG6018), YscX (COG6022)

Pathway or system: Type III secretion system.
